Borreliella yangtzensis Miyako4E3

Carbohydrate-active enzymes of this genome, by CAZy family (locus or protein name [GenBank protein]).
Taxonomy ID: 683292
Lineage: cellular organisms; Bacteria; Pseudomonadati; Spirochaetota; Spirochaetia; Spirochaetales; Borreliaceae; Borreliella
Glycoside Hydrolases (GH) in 7 proteins; GlycosylTransferases (GT) in 7 proteins; Carbohydrate Esterases (CE) in 1 proteins; Carbohydrate-Binding Modules (CBM) in 3 proteins

GH3
  QIA36_00575 [WKC74848.1]
  QIA36_03665 [WKC75411.1]
GH23
  QIA36_01845 [WKC75083.1]
GH63
  QIA36_02425 [WKC75193.1]
GH77
  QIA36_01370 (MalQ) [WKC74997.1]
GH170
  QIA36_00035 [WKC74754.1]
GHnc
  QIA36_03185 [WKC75327.1]
GT2
  QIA36_03405 [WKC75368.1]
GT4
  QIA36_02810 [WKC75258.1]
GT28
  QIA36_04420 (MurG) [WKC75548.1]
GT51
  QIA36_04245 [WKC75517.1]
GT119
  QIA36_04180 (RodA) [WKC75504.1]
  QIA36_02060 (FtsW) [WKC75125.1]
GTnc
  QIA36_03905 [WKC75454.1]
CE9
  QIA36_01295 (NagA) [WKC74983.1]
CBM50
  QIA36_04395 [WKC75543.1]
CBM50+CBM50
  QIA36_01860 [WKC75086.1]
CBM50+CBM50+CBM50+CBM50+CBM50
  QIA36_03695 [WKC75416.1]